Pathway: Vitamin digestion and absorption - Leptonychotes weddellii (Weddell seal)
KEGG pathway lww04977
Organism: Leptonychotes weddellii (Weddell seal) (Eukaryotes > Animals > Mammals > Carnivora)
Derived from the reference map by orthology, which does not show that the pathway is active here.
Class: Organismal Systems > Digestive system

Vitamins are a diverse and chemically unrelated group of organic substances that share a common feature of being essential for normal health and well-being. They catalyze numerous biochemical reactions. Because humans and other mammals cannot synthesize these compounds (except for some synthesis of niacin), they must obtain them from exogenous sources via intestinal absorption. Vitamins are classified based on their solubility in water or fat. Most of the water-soluble vitamins are transported across the small intestinal membrane by carrier-mediated mechanisms, but vitamin B12, cobalamin, is transported by a receptor-mediated mechanism. Intestinal absorption of fat-soluble vitamins requires all of the processes needed for fat absorption. After digestion, these vitamins and the products of pancreatic hydrolysis of triglycerides (TG) are emulsified by bile salts to form mixed micelles which are taken up by intestinal enterocytes and incorporated into chylomicrons (CM). CM are then secreted into the lymphatic system, and finally moves into the plasma.

Interactions and regulation (reference wiring, genes placed by orthology):
Key: -> activation, -| inhibition, => induced expression, =| repressed expression, --- binding, -+- dissociation, ..> indirect effect, -/- lost interaction, ... state change.
CUBN --- AMN
Cyanocobalamin/Methylcobalamin/Cobamide coenzyme --- the complex of CBLIF + CUBN
CBLIF --- Cyanocobalamin/Methylcobalamin/Cobamide coenzyme
CBLIF -+- Cyanocobalamin/Methylcobalamin/Cobamide coenzyme
Cyanocobalamin/Methylcobalamin/Cobamide coenzyme --- MMACHC
TCN2 --- Cyanocobalamin/Methylcobalamin/Cobamide coenzyme
Retinol --- RBP2

Genes:
LRAT (102740430): lecithin retinol acyltransferase [K00678; EC 2.3.1.135]
BTD (102732709): biotinidase [K01435; EC 3.5.1.12]
ABCC1 (102728179): multidrug resistance-associated protein 1 [K05665; EC 7.6.2.3]
ABCD4 (102733217): ATP-binding cassette sub-family D member 4 isoform X5 [K05678; EC 7.6.2.8]
APOA1 (102732504): apolipoprotein A-I [K08757]
APOA4 (102741332): apolipoprotein A-IV [K08760]
AWAT2 (102750497): acyl-CoA wax alcohol acyltransferase 2 [K11156; EC 2.3.1.75, 2.3.1.76]
SCARB1 (102742812): scavenger receptor class B member 1 isoform X1 [K13885]
PNLIP (102731046): pancreatic triacylglycerol lipase [K14073; EC 3.1.1.3]
APOB (102735301): apolipoprotein B-100 [K14462]
102741119: glutamate carboxypeptidase 2 isoform X1 [K14592; EC 3.4.17.21]
SLC19A1 (102733679): solute carrier family 19 (folate transporter), member 1 [K14609]
SLC19A2 (102729056): solute carrier family 19 (thiamine transporter), member 2/3 [K14610]
SLC19A3 (102729509): solute carrier family 19 (thiamine transporter), member 2/3 [K14610]
102732304: solute carrier family 19 (thiamine transporter), member 2/3 [K14610]
SLC23A1 (102726463): solute carrier family 23 (nucleobase transporter), member 1 [K14611]
102732645: solute carrier family 23 (nucleobase transporter), member 1 [K14611]
SLC46A1 (102744503): MFS transporter, PCFT/HCP family, solute carrier family 46 (folate transporter), member 1 [K14613]
CBLIF (102728168): gastric intrinsic factor [K14615]
CUBN (102750726): cubilin [K14616]
LMBRD1 (102728586): LMBR1 domain-containing protein 1 [K14617]
MMACHC (102750398): methylmalonic aciduria and homocystinuria type C protein isoform X1 [K14618; EC 1.16.1.6, 2.5.1.151]
TCN2 (102745036): transcobalamin-2 [K14619]
SLC52A3 (102747615): riboflavin transporter 2 [K14620]
PLB1 (102729365): phospholipase B1, membrane-associated [K14621; EC 3.1.1.4, 3.1.1.5]
PLB1 (115937069): phospholipase B1, membrane-associated-like [K14621; EC 3.1.1.4, 3.1.1.5]
RBP2 (102738391): retinol binding protein 2 [K14622]
AMN (102729567): protein amnionless [K18259]
